# Lysine degradation - Terrisporobacter petrolearius
KEGG pathway tpet00310
Organism: Terrisporobacter petrolearius (Prokaryotes > Bacteria > Clostridia > Terrisporobacter)
Derived from the reference map by orthology, which does not show that the pathway is active here.
Class: Metabolism > Amino acid metabolism

## Reactions
- Acetoacetyl-CoA => Acetyl-CoA. 2 Acetyl-CoA <=> CoA + Acetoacetyl-CoA (R00238, EC 2.3.1.9). Catalysed by acetyl-CoA C-acetyltransferase: thlA (TPHSE_34520).
- Enzyme N6-(dihydrolipoyl)lysine => Enzyme N6-(lipoyl)lysine. Enzyme N6-(dihydrolipoyl)lysine + NAD+ <=> Enzyme N6-(lipoyl)lysine + NADH + H+ (R07618, EC 1.8.1.4). Catalysed by dihydrolipoyl dehydrogenase: lpdA (TPHSE_37330).
- L-3-Aminobutyryl-CoA => Crotonoyl-CoA. L-3-Aminobutyryl-CoA <=> Crotonoyl-CoA + Ammonia (R03030, EC 4.3.1.14). Catalysed by 3-aminobutyryl-CoA ammonia-lyase: kal_1 (TPHSE_04320), kal_2 (TPHSE_14260), kal_3 (TPHSE_14270).
- (2R,5S)-2,5-Diaminohexanoate <=> 2-Amino-5-oxohexanoate. (2R,5S)-2,5-Diaminohexanoate + H2O + NAD+ <=> 2-Amino-5-oxohexanoate + Ammonia + NADH + H+ (R04687, EC 1.4.1.12). Catalysed by 2,4-diaminopentanoate dehydrogenase: ord (TPHSE_10690).
- (2R,5S)-2,5-Diaminohexanoate <=> 2-Amino-5-oxohexanoate. (2R,5S)-2,5-Diaminohexanoate + H2O + NADP+ <=> 2-Amino-5-oxohexanoate + Ammonia + NADPH + H+ (R04688, EC 1.4.1.12). Catalysed by 2,4-diaminopentanoate dehydrogenase: ord.
